# Predicted complex CPB1-DOHH-EIF5A2-MCFD2 and others
Organism: Homo sapiens
Complex Portal accession: CPX-20066

Components:
1. CPB1 (Carboxypeptidase B, UniProt P15086)
2. MCFD2 (Multiple coagulation factor deficiency protein 2, UniProt Q8NI22)
3. TFAP2B (Transcription factor AP-2-beta, UniProt Q92481)
4. DOHH (Deoxyhypusine hydroxylase, UniProt Q9BU89)
5. EIF5A2 (Eukaryotic translation initiation factor 5A-2, UniProt Q9GZV4)

hu.MAP: huMAP3_02506.1
Evidence: machine learning method evidence used in automatic assertion (ECO:0008004)